AMP biosynthesis via salvage pathway in Pseudoruegeria aquimaris

Class: Purine metabolism. Proteins placed by automatic annotation (unreviewed entries).

Sub-pathway: AMP from ADP
Step 1 of 1: adenylate kinase (EC 2.7.4.3). Genes: adk_1 (PSA7680_01888, A0A1Y5SIF8), adk_2 (PSA7680_02508, A0A1Y5SWL5)
  AMP + ATP = 2 ADP [RHEA:12973]

Sub-pathway: AMP from adenine
Step 1 of 1: adenine phosphoribosyltransferase (EC 2.4.2.7). Genes: apt (PSA7680_03039, A0A1Y5T892)
  AMP + diphosphate = 5-phospho-alpha-D-ribose 1-diphosphate + adenine [RHEA:16609]
